NAD(+) biosynthesis in Erpetoichthys calabaricus

Class: Cofactor biosynthesis. Proteins placed by automatic annotation (unreviewed entries).

Sub-pathway: nicotinamide D-ribonucleotide from 5-phospho-alpha-D-ribose 1-diphosphate and nicotinamide
Step 1 of 1: nicotinamide phosphoribosyltransferase (EC 2.4.2.12). Genes: NAMPT (A0A8C4RP23), nampt2 (A0A8C4SUD6)
  beta-nicotinamide D-ribonucleotide + diphosphate = 5-phospho-alpha-D-ribose 1-diphosphate + nicotinamide + H(+) [RHEA:16149]

Sub-pathway: nicotinate D-ribonucleotide from nicotinate
Step 1 of 1: nicotinate phosphoribosyltransferase (EC 6.3.4.21). Genes: NAPRT (A0A8C4SHT1)
  5-phospho-alpha-D-ribose 1-diphosphate + nicotinate + ATP + H2O = nicotinate beta-D-ribonucleotide + ADP + phosphate + diphosphate [RHEA:36163]

Sub-pathway: quinolinate from L-kynurenine
Step 1 of 3: kynurenine 3-monooxygenase (EC 1.14.13.9). Genes: KMO (A0A8C4SVV8)
  L-kynurenine + NADPH + O2 + H(+) = 3-hydroxy-L-kynurenine + NADP(+) + H2O [RHEA:20545]
Step 2 of 3: kynureninase (EC 3.7.1.3). Genes: KYNU (A0A8C4SI37)
  L-kynurenine + H2O = anthranilate + L-alanine + H(+) [RHEA:16813]
  3-hydroxy-L-kynurenine + H2O = 3-hydroxyanthranilate + L-alanine + H(+) [RHEA:25143]
Step 3 of 3: 3-hydroxyanthranilate 3,4-dioxygenase (EC 1.13.11.6). Genes: HAAO (A0A8C4SQ96)
  3-hydroxyanthranilate + O2 = (2Z,4Z)-2-amino-3-carboxymuconate 6-semialdehyde [RHEA:17953]

Sub-pathway: nicotinate D-ribonucleotide from quinolinate
Step 1 of 1: nicotinate-nucleotide diphosphorylase (carboxylating) (EC 2.4.2.19). Genes: QPRT (A0A8C4XA11)
  nicotinate beta-D-ribonucleotide + CO2 + diphosphate = quinolinate + 5-phospho-alpha-D-ribose 1-diphosphate + 2 H(+) [RHEA:12733]

Sub-pathway: deamido-NAD(+) from nicotinate D-ribonucleotide
Step 1 of 1: nicotinate-nucleotide adenylyltransferase (EC 2.7.7.18); nicotinamide-nucleotide adenylyltransferase (EC 2.7.7.1). Genes: NMNAT1 (A0A8C4S672), NMNAT2 (A0A8C4SP51)
  nicotinate beta-D-ribonucleotide + ATP + H(+) = deamido-NAD(+) + diphosphate [RHEA:22860]
  beta-nicotinamide D-ribonucleotide + ATP + H(+) = diphosphate + NAD(+) [RHEA:21360]

Sub-pathway: NAD(+) from deamido-NAD(+) (L-Gln route)
Step 1 of 1: NAD(+) synthase (glutamine-hydrolyzing) (EC 6.3.5.1). Genes: NADSYN1 (A0A8C4SQK6)
  deamido-NAD(+) + L-glutamine + ATP + H2O = L-glutamate + AMP + diphosphate + NAD(+) + H(+) [RHEA:24384]
